Response to elevated platelet cytosolic Ca2+

Organism: Saccharomyces cerevisiae
Source: Reactome R-SCE-76005

Inferred computationally, by protein orthology, from the curated human pathway; names of forms and residue numbers follow that pathway's proteins.

Part of: Platelet activation, signaling and aggregation
Child pathways:
- Platelet degranulation
- Disinhibition of SNARE formation

Evidence (PubMed): 8424766

Steps:

Step 1. Activation of conventional Protein Kinase C
Reaction: Ca2+ [cytosol] + Protein Kinase C, conventional [cytosol] + PS [plasma membrane] + DAG [plasma membrane] → Activated conventional protein kinase C [plasma membrane]
Activated by: DAG [plasma membrane]
Where:
  Protein Kinase C, conventional = any of PRKCA (PKC1), PRKCB (PKC1), PRKCG (PKC1)
  PS = 3-sn-phosphatidyl-L-serine
  DAG = 1,2-diacyl-sn-glycerol
  Activated conventional protein kinase C = any of Activated PKC alpha, Activated PKC beta, Activated PKC gamma
  Activated PKC alpha = complex of PS, DAG, PRKCA (PKC1), 2 Ca2+
  Activated PKC beta = complex of PS, DAG, PRKCB (PKC1), 3 Ca2+
  Activated PKC gamma = complex of PRKCG (PKC1), PS, DAG, 3 Ca2+
Evidence (PubMed): 9814702, 9601053, 19033211
Follows, from another pathway: PLC gamma 2-mediated PIP2 hydrolysis (in GPVI-mediated activation cascade)
Leads on, in another pathway, to: Phosphorylation of Syntaxin-4 (in Disinhibition of SNARE formation); Phosphorylation of Platelet Sec-1 (in Disinhibition of SNARE formation)

Participating genes (sub-pathways included) (16): ACT1, AIP1, BNI4, CDC37, NSE3, NTO1, OLA1, PKC1, SCP1, SEC1, SOD1, SSO1, SSO2, STM1, VTI1, YOR1